C5-Branched dibasic acid metabolism - Alteromonas pelagimontana
KEGG pathway apel00660
Organism: Alteromonas pelagimontana (Prokaryotes > Bacteria > other Gammaproteobacteria > Alteromonas)
Derived from the reference map by orthology, which does not show that the pathway is active here.
Class: Metabolism > Carbohydrate metabolism

Isoleucine biosynthesis, pyruvate => 2-oxobutanoate (module M00535, partly present)
Step 1: Pyruvate => (R)-2-Methylmalate. Reaction R07399. No gene is listed for this step.
Step 2: (R)-2-Methylmalate <=> 2-Methylmaleate. (R)-2-Methylmalate <=> 2-Methylmaleate + H2O (R03896, EC 4.2.1.35). Catalysed by 3-isopropylmalate/(R)-2-methylmalate dehydratase large subunit: leuC (CA267_013610); 3-isopropylmalate/(R)-2-methylmalate dehydratase small subunit: leuD (CA267_013605).
Step 3: 2-Methylmaleate <=> D-erythro-3-Methylmalate. 2-Methylmaleate + H2O <=> D-erythro-3-Methylmalate (R03898, EC 4.2.1.35). Catalysed by 3-isopropylmalate/(R)-2-methylmalate dehydratase large subunit: leuC; 3-isopropylmalate/(R)-2-methylmalate dehydratase small subunit: leuD.
Step 4: D-erythro-3-Methylmalate <=> 2-Oxobutanoate. 2-Oxobutanoate + CO2 + NADH + H+ <=> D-erythro-3-Methylmalate + NAD+ (R00994, EC 1.1.1.85). Catalysed by 3-isopropylmalate dehydrogenase: leuB (CA267_013615).

Further reactions
  Pyruvate => (S)-2-Acetolactate. (S)-2-Acetolactate + CO2 <=> 2 Pyruvate (R00226, EC 2.2.1.6). Catalysed by acetolactate synthase I/II/III large subunit: CA267_006860, CA267_011685; acetolactate synthase I/III small subunit: ilvN (CA267_006855).
  Itaconate <=> Itaconyl-CoA. ATP + Itaconate + CoA <=> ADP + Orthophosphate + Itaconyl-CoA (R02404, EC 6.2.1.5). Catalysed by succinyl-CoA synthetase alpha subunit: sucD (CA267_018080); succinyl-CoA synthetase beta subunit: sucC (CA267_018075).

Compounds on the reference map, across all species
Pyruvate; Acetyl-CoA; L-Glutamate; 2-Oxoglutarate; Acetate; Glyoxylate; Propanoyl-CoA; 2-Oxobutanoate; cis-Aconitate; Itaconate; Itaconyl-CoA; 4-Methylene-L-glutamate; (R)-Acetoin; (3S)-Citramalyl-CoA; 4-Methylene-L-glutamine; Mesaconate; 2-Methylmaleate; trans-Aconitate; (R)-2-Methylmalate; (S)-2-Methylmalate; 2-Hydroxyglutarate; Propanoyl phosphate; L-threo-3-Methylaspartate; (S)-2-Acetolactate; L-erythro-3-Methylmalyl-CoA; 2-Methylfumaryl-CoA; L-threo-3-Methylmalate; Methyloxaloacetate; D-threo-3-Methylmalate; D-erythro-3-Methylmalate; Parapyruvate; 4-Hydroxy-4-methylglutamate; 4-Methylene-2-oxoglutarate; 4-Methyl-L-glutamate; 2-Hydroxyparaconate

Related pathways
  Glycolysis / Gluconeogenesis; Citrate cycle (TCA cycle); Alanine, aspartate and glutamate metabolism; Valine, leucine and isoleucine biosynthesis; Pyruvate metabolism; Propanoate metabolism; Nicotinate and nicotinamide metabolism
